Lipopolysaccharide biosynthesis - Pseudonocardia dioxanivorans
KEGG pathway pdx00540
Organism: Pseudonocardia dioxanivorans (Prokaryotes > Bacteria > Actinomycetota > Pseudonocardia)
The steps and any description are KEGG's general ones. This genome's genes are matched to them by orthology.
Class: Metabolism > Glycan biosynthesis and metabolism

Reactions:
- Sedoheptulose 7-phosphate <=> D-glycero-beta-D-manno-Heptose 7-phosphate (R05645, EC 5.3.1.28). Catalysed by D-sedoheptulose 7-phosphate isomerase: Psed_6372.
- Sedoheptulose 7-phosphate <=> D-glycero-alpha-D-manno-Heptose 7-phosphate (R09769, EC 5.3.1.28). Catalysed by D-sedoheptulose 7-phosphate isomerase: Psed_6372.
